One subsystem of Lelliottia_amnigena_S13_bc13_testmultiplegenomes (TheMEMOLab/SalmonMicrobialGenomeAtlas_SMGA), a genome-scale metabolic model of Lelliottia amnigena: 3 reactions and 3 genes.
The model file names no subsystems; reactions are grouped by the subsystem or pathway that their identifiers have in BiGG, VMH, KEGG or MetaCyc, so a group may be only a fragment of its pathway.

1. glutamate racemase, EC 5.1.1.3
   L-Glutamate ⇌ D-Glutamate  (cytosol)
   Genes: Lelliottia_amnigena_S13_bc13__testmultiplegenomes.RAST.CDS.4029

2. UDP N acetylmuramoyl L alanine D glutamate ligaseADP forming, EC 6.3.2.9
   ATP + D-Glutamate + UDP-N-acetylmuramoyl-L-alanine → H+ + ADP + Phosphate + UDP-N-acetylmuramoyl-L-alanyl-D-glutamate  (cytosol)
   Genes: Lelliottia_amnigena_S13_bc13__testmultiplegenomes.RAST.CDS.3123

3. UDP N acetylmuramate L alanine ligase ADP forming, EC 6.3.2.8
   ATP + L-Alanine + UDP-N-acetylmuramate → H+ + ADP + Phosphate + UDP-N-acetylmuramoyl-L-alanine  (cytosol)
   Genes: Lelliottia_amnigena_S13_bc13__testmultiplegenomes.RAST.CDS.3120

Genes: Lelliottia_amnigena_S13_bc13__testmultiplegenomes.RAST.CDS.4029, Lelliottia_amnigena_S13_bc13__testmultiplegenomes.RAST.CDS.3123, Lelliottia_amnigena_S13_bc13__testmultiplegenomes.RAST.CDS.3120

Subsystem: D-Glutamine and D-glutamate metabolism